Organism: Mycobacterium heidelbergense. Proteins placed by automatic annotation (unreviewed entries).

Member: enoyl-[acyl-carrier-protein] reductase (NADH) (EC 1.3.1.9). Genes: BST25_16340 (A0A1X0DH93)
  a 2,3-saturated acyl-CoA + NAD(+) = a (2E)-enoyl-CoA + NADH + H(+) [RHEA:18177]
  a 2,3-saturated acyl-[ACP] + NAD(+) = a (2E)-enoyl-[ACP] + NADH + H(+) [RHEA:10240]
Other members. Genes: BST25_12760 (A0A1X0DLB4), BST25_12765 (A0A1X0DM09)

Pathway: mycolic acid biosynthesis (lipid metabolism) in Mycobacterium heidelbergense.
